Aeromonas_bestiarum_S11_bc11__testmultiplegenomes_RAST_fbamodel_SEED_model (TheMEMOLab/SalmonMicrobialGenomeAtlas_SMGA), a genome-scale metabolic model of Aeromonas bestiarum: subsystems with one or two reactions
The model file names no subsystems; reactions are grouped by the subsystem or pathway that their identifiers have in BiGG, VMH, KEGG or MetaCyc, so a group may be only a fragment of its pathway.

glycerol-3-phosphate to cytochrome bo oxidase electron transfer
1. sn glycerol 3 phosphate ubiquinone 8 oxidoreductase (rxn08556_c0), EC 1.1.5.3, 1.1.99.5
   Glycerol-3-phosphate + Ubiquinone-8 → Glycerone-phosphate + Ubiquinol-8  (cytosol_0)
   Genes: Aeromonas_bestiarum_S11_bc11__testmultiplegenomes.RAST.CDS.3165 or Aeromonas_bestiarum_S11_bc11__testmultiplegenomes.RAST.CDS.2748 or Aeromonas_bestiarum_S11_bc11__testmultiplegenomes.RAST.CDS.2747
2. anaerobic glycerol 3 phosphate dehydrogenase (rxn08558_c0), EC 1.1.5.3, 1.1.99.5
   Glycerol-3-phosphate + 2-Demethylmenaquinone 8 → Glycerone-phosphate + 2-Demethylmenaquinol 8  (cytosol_0)
   Genes: Aeromonas_bestiarum_S11_bc11__testmultiplegenomes.RAST.CDS.3165 or Aeromonas_bestiarum_S11_bc11__testmultiplegenomes.RAST.CDS.2747

(aminomethyl)phosphonate degradation
1. diphosphate phosphohydrolase (rxn00001_c0), EC 3.6.1.1
   H2O + PPi → 2 Phosphate + H+  (cytosol_0)
   Genes: Aeromonas_bestiarum_S11_bc11__testmultiplegenomes.RAST.CDS.4083 or Aeromonas_bestiarum_S11_bc11__testmultiplegenomes.RAST.CDS.1735

mixed acid fermentation
1. Formate-hydrogen lyase (rxn08518_c0)
   Formate + H+ → CO2 + H2  (cytosol_0)
   Genes: Aeromonas_bestiarum_S11_bc11__testmultiplegenomes.RAST.CDS.2238 or Aeromonas_bestiarum_S11_bc11__testmultiplegenomes.RAST.CDS.2236 or Aeromonas_bestiarum_S11_bc11__testmultiplegenomes.RAST.CDS.2237 or Aeromonas_bestiarum_S11_bc11__testmultiplegenomes.RAST.CDS.2235

glycerol degradation I
1. glycerol transport in/out via diffusion reversible (rxn05581_c0)
   Glycerol [cytosol_0] ⇌ Glycerol [extracellular_0]
   Genes: Aeromonas_bestiarum_S11_bc11__testmultiplegenomes.RAST.CDS.3168

Carbon fixation pathways in prokaryotes
1. propanoyl CoA NADP plus 2 oxidoreductase (rxn00668_c0), EC 1.3.1.-, 1.3.1.84
   NADPH + Acrylyl-CoA ⇌ NADP + Propionyl-CoA  (cytosol_0)
   Genes: Aeromonas_bestiarum_S11_bc11__testmultiplegenomes.RAST.CDS.269
2. Succinate:(acceptor) oxidoreductase (rxn00288_c0), EC 1.3.99.1
   FAD + Succinate + H+ → Fumarate + FADH2  (cytosol_0)
   Genes: Aeromonas_bestiarum_S11_bc11__testmultiplegenomes.RAST.CDS.2796 or Aeromonas_bestiarum_S11_bc11__testmultiplegenomes.RAST.CDS.2797 or Aeromonas_bestiarum_S11_bc11__testmultiplegenomes.RAST.CDS.1488 or Aeromonas_bestiarum_S11_bc11__testmultiplegenomes.RAST.CDS.1487

superoxide radicals degradation
1. Superoxide:superoxide oxidoreductase (rxn00206_c0), EC 1.15.1.1
   O2 + H2O2 → 2 H+ + 2 O2-  (cytosol_0)
   Genes: Aeromonas_bestiarum_S11_bc11__testmultiplegenomes.RAST.CDS.4399 or Aeromonas_bestiarum_S11_bc11__testmultiplegenomes.RAST.CDS.3429

ATP biosynthesis
1. F1 ATPase (rxn08173_c0), EC 3.6.3.14, 7.1.2.2
   ADP [cytosol_0] + Phosphate [cytosol_0] + 4 H+ [extracellular_0] ⇌ H2O [cytosol_0] + ATP [cytosol_0] + 3 H+ [cytosol_0]
   Genes: Aeromonas_bestiarum_S11_bc11__testmultiplegenomes.RAST.CDS.397 or Aeromonas_bestiarum_S11_bc11__testmultiplegenomes.RAST.CDS.398 or (Aeromonas_bestiarum_S11_bc11__testmultiplegenomes.RAST.CDS.395 and Aeromonas_bestiarum_S11_bc11__testmultiplegenomes.RAST.CDS.392 and Aeromonas_bestiarum_S11_bc11__testmultiplegenomes.RAST.CDS.400 and Aeromonas_bestiarum_S11_bc11__testmultiplegenomes.RAST.CDS.394 and Aeromonas_bestiarum_S11_bc11__testmultiplegenomes.RAST.CDS.396 and Aeromonas_bestiarum_S11_bc11__testmultiplegenomes.RAST.CDS.393) or Aeromonas_bestiarum_S11_bc11__testmultiplegenomes.RAST.CDS.399

superpathway of methylglyoxal degradation
1. D-lactate dehydrogenase (rxn08783_c0), EC 1.1.-.-, 1.1.2.4, 1.1.5.-
   D-Lactate + Ubiquinone-8 → Pyruvate + Ubiquinol-8  (cytosol_0)
   Genes: Aeromonas_bestiarum_S11_bc11__testmultiplegenomes.RAST.CDS.548

aerobic respiration I (cytochrome c)
1. dihydronicotinamide adenine dinucleotide coenzyme Q reductase (rxn08975_c0), EC 1.6.5.2, 1.6.5.3, 1.6.5.9
   NADH + H+ + Ubiquinone-8 → NAD + Ubiquinol-8  (cytosol_0)
   Genes: (Aeromonas_bestiarum_S11_bc11__testmultiplegenomes.RAST.CDS.2912 or Aeromonas_bestiarum_S11_bc11__testmultiplegenomes.RAST.CDS.622) or Aeromonas_bestiarum_S11_bc11__testmultiplegenomes.RAST.CDS.1080 or Aeromonas_bestiarum_S11_bc11__testmultiplegenomes.RAST.CDS.4143
2. fumarate reductase complex ie FRD involved in anaerobic respiration repressed in aerobic respiration (rxn09272_c0), EC 1.3.5.1, 1.3.99.1
   Succinate + Ubiquinone-8 → Fumarate + Ubiquinol-8  (cytosol_0)
   Genes: Aeromonas_bestiarum_S11_bc11__testmultiplegenomes.RAST.CDS.1490 or (Aeromonas_bestiarum_S11_bc11__testmultiplegenomes.RAST.CDS.1487 and Aeromonas_bestiarum_S11_bc11__testmultiplegenomes.RAST.CDS.2797 and Aeromonas_bestiarum_S11_bc11__testmultiplegenomes.RAST.CDS.2796 and Aeromonas_bestiarum_S11_bc11__testmultiplegenomes.RAST.CDS.1488) or Aeromonas_bestiarum_S11_bc11__testmultiplegenomes.RAST.CDS.2794 or Aeromonas_bestiarum_S11_bc11__testmultiplegenomes.RAST.CDS.2795 or Aeromonas_bestiarum_S11_bc11__testmultiplegenomes.RAST.CDS.1489

sedoheptulose bisphosphate bypass
1. ATP:Sedoheptulose 7-phosphate 1-phosphotransferase (rxn01343_c0), EC 2.7.1.11
   ATP + Sedoheptulose7-phosphate → ADP + H+ + Sedoheptulose 1,7-bisphosphate  (cytosol_0)
   Genes: Aeromonas_bestiarum_S11_bc11__testmultiplegenomes.RAST.CDS.2631

Butanoate metabolism
1. S 2 Hydroxy 2 methyl 3 oxobutanoate carboxy lyase (rxn15383_c0), EC 4.1.1.5
   H+ + (2S)-2-hydroxy-2-methyl-3-oxobutanoate → CO2 + (-)-acetoin  (cytosol_0)
   Genes: Aeromonas_bestiarum_S11_bc11__testmultiplegenomes.RAST.CDS.3744
2. Acetoacetate:CoA ligase (AMP-forming) (rxn00988_c0), EC 6.2.1.16
   ATP + CoA + Acetoacetate → PPi + AMP + H+ + Acetoacetyl-CoA  (cytosol_0)
   Genes: (Aeromonas_bestiarum_S11_bc11__testmultiplegenomes.RAST.CDS.1482 or Aeromonas_bestiarum_S11_bc11__testmultiplegenomes.RAST.CDS.1085 or Aeromonas_bestiarum_S11_bc11__testmultiplegenomes.RAST.CDS.2844 or Aeromonas_bestiarum_S11_bc11__testmultiplegenomes.RAST.CDS.2646 or Aeromonas_bestiarum_S11_bc11__testmultiplegenomes.RAST.CDS.1304) or Aeromonas_bestiarum_S11_bc11__testmultiplegenomes.RAST.CDS.302

methanogenesis from H2 and CO2
1. rxn46184_c0, EC 1.2.7.12
   H2O + Formyl-methanofurans + 2 Oxidizedferredoxin ⇌ CO2 + H+ + Methanofurans + 2 Reducedferredoxin  (cytosol_0)
   Genes: Aeromonas_bestiarum_S11_bc11__testmultiplegenomes.RAST.CDS.1917

Biosynthesis of siderophore group nonribosomal peptides
1. Isochorismate pyruvate-hydrolase (rxn02177_c0), EC 3.3.2.1
   H2O + Isochorismate → Pyruvate + 2,3-Dihydroxy-2,3-dihydrobenzoate  (cytosol_0)
   Genes: Aeromonas_bestiarum_S11_bc11__testmultiplegenomes.RAST.CDS.2269 or (Aeromonas_bestiarum_S11_bc11__testmultiplegenomes.RAST.CDS.1348 or Aeromonas_bestiarum_S11_bc11__testmultiplegenomes.RAST.CDS.2056 or Aeromonas_bestiarum_S11_bc11__testmultiplegenomes.RAST.CDS.1462)

S-adenosyl-L-methionine cycle I
1. S ribosylhomocysteine lyase (rxn05958_c0), EC 4.4.1.21
   S-Ribosylhomocysteine → Homocysteine + 4-5-dihydroxy-2-3-pentanedione  (cytosol_0)
   Genes: Aeromonas_bestiarum_S11_bc11__testmultiplegenomes.RAST.CDS.1063

superpathway of (Kdo)2-lipid A biosynthesis
1. D arabinose 5 phosphate aldose ketose isomerase (rxn01117_c0), EC 5.3.1.13
   D-Arabinose5-phosphate ⇌ D-Ribulose5-phosphate  (cytosol_0)
   Genes: Aeromonas_bestiarum_S11_bc11__testmultiplegenomes.RAST.CDS.764

Lipid A-core biosynthesis (E. coli K-12)
1. heptosyltransferase I (LPS core synthesis) (rxn08710_c0), EC 2.4.-.-
   3 H+ + kdo2-lipid a + ADP-L-glycero-D-manno-heptose ⇌ ADP + heptosyl-kdo2-lipidA  (cytosol_0)
   Genes: Aeromonas_bestiarum_S11_bc11__testmultiplegenomes.RAST.CDS.2767
2. heptosyltransferase II (LPS core synthesis) (rxn08711_c0), EC 2.-.-.-
   ADP-L-glycero-D-manno-heptose + heptosyl-kdo2-lipidA ⇌ ADP + heptosyl-heptosyl-kdo2-lipidA  (cytosol_0)
   Genes: Aeromonas_bestiarum_S11_bc11__testmultiplegenomes.RAST.CDS.275 or Aeromonas_bestiarum_S11_bc11__testmultiplegenomes.RAST.CDS.277 or Aeromonas_bestiarum_S11_bc11__testmultiplegenomes.RAST.CDS.456

spermine and spermidine degradation I
1. Spermidine acetyltransferase (rxn09264_c0), EC 2.3.1.57
   Acetyl-CoA + Spermidine → CoA + H+ + N1-Acetylspermidine  (cytosol_0)
   Genes: Aeromonas_bestiarum_S11_bc11__testmultiplegenomes.RAST.CDS.2023

Inositol phosphate metabolism
1. 1D myo Inositol 1 phosphate phosphohydrolase (rxn00881_c0), EC 3.1.3.25
   H2O + Inositol 1-phosphate → Phosphate + L-Inositol  (cytosol_0)
   Genes: Aeromonas_bestiarum_S11_bc11__testmultiplegenomes.RAST.CDS.3006
2. 1D myo Inositol 4 phosphate phosphohydrolase (rxn00882_c0), EC 3.1.3.25
   H2O + Inositol 4-phosphate → Phosphate + L-Inositol  (cytosol_0)
   Genes: Aeromonas_bestiarum_S11_bc11__testmultiplegenomes.RAST.CDS.3006

sporopollenin precursors biosynthesis
1. lauroyl CoA hydrolase (rxn08440_c0), EC 3.1.2.2
   H2O + Lauroyl-CoA → CoA + H+ + ddca  (cytosol_0)
   Genes: Aeromonas_bestiarum_S11_bc11__testmultiplegenomes.RAST.CDS.1814

Tyrosine metabolism
1. Homogentisate:oxygen 1,2-oxidoreductase (decyclizing) (rxn01825_c0), EC 1.13.11.5
   O2 + Homogentisate → H+ + 4-Maleylacetoacetate  (cytosol_0)
   Genes: Aeromonas_bestiarum_S11_bc11__testmultiplegenomes.RAST.CDS.2082
2. 4 fumarylacetoacetate fumarylhydrolase (rxn00993_c0), EC 3.7.1.2
   H+ + Fumarate + Acetoacetate ⇌ H2O + Fumarylacetoacetate  (cytosol_0)
   Genes: Aeromonas_bestiarum_S11_bc11__testmultiplegenomes.RAST.CDS.2083

Cyanoamino acid metabolism
1. (5-Glutamyl)-peptide:amino-acid 5-glutamyltransferase (rxn02791_c0), EC 2.3.2.2
   L-Glutamate + L-3-Cyanoalanine ⇌ H2O + gamma-Glutamyl-beta-cyanoalanine  (cytosol_0)
   Genes: Aeromonas_bestiarum_S11_bc11__testmultiplegenomes.RAST.CDS.1652

L-lysine biosynthesis I
1. L Aspartate 4 semialdehyde hydro lyase adding pyruvate and cyclizing (rxn01644_c0), EC 4.2.1.52
   Pyruvate + L-Aspartate4-semialdehyde → 2 H2O + H+ + Dihydrodipicolinate  (cytosol_0)
   Genes: Aeromonas_bestiarum_S11_bc11__testmultiplegenomes.RAST.CDS.1262 or Aeromonas_bestiarum_S11_bc11__testmultiplegenomes.RAST.CDS.4322

superpathway of phospholipid biosynthesis I (bacteria)
1. acyl CoA sn glycerol 3 phosphate 1 O acyltransferase (rxn10204_c0), EC 2.3.1.15
   Glycerol-3-phosphate + strcoa → CoA + 1-octadecanoyl-sn-glycerol 3-phosphate  (cytosol_0)
   Genes: Aeromonas_bestiarum_S11_bc11__testmultiplegenomes.RAST.CDS.262

Lipoic acid metabolism
1. ATP:lipoate adenylyltransferase (rxn07584_c0), EC 2.7.7.63
   ATP + Lipoate → PPi + Lipoyl-AMP  (cytosol_0)
   Genes: Aeromonas_bestiarum_S11_bc11__testmultiplegenomes.RAST.CDS.1756 or Aeromonas_bestiarum_S11_bc11__testmultiplegenomes.RAST.CDS.3582
2. ATP:lipoate adenylyltransferase (rxn15699_c0), EC 2.7.7.63
   ATP + (R)-Lipoic acid → PPi + Lipoyl-AMP  (cytosol_0)
   Genes: Aeromonas_bestiarum_S11_bc11__testmultiplegenomes.RAST.CDS.1756 or Aeromonas_bestiarum_S11_bc11__testmultiplegenomes.RAST.CDS.3582

2-deoxy-D-glucose 6-phosphate degradation
1. 2-Deoxy-D-glucose 6-phosphate phosphohydrolase (rxn01883_c0), EC 3.1.3.68
   H2O + 2-Deoxy-D-glucose 6-phosphate → Phosphate + H+ + 2-Deoxy-D-glucose  (cytosol_0)
   Genes: Aeromonas_bestiarum_S11_bc11__testmultiplegenomes.RAST.CDS.2623

Butirosin and neomycin biosynthesis
1. FMNH2:NADP+ oxidoreductase (rxn03975_c0), EC 1.5.1.-, 1.5.1.29, 1.5.1.38
   NADPH + FMN + 2 H+ → NADP + FMNH2  (cytosol_0)
   Genes: Aeromonas_bestiarum_S11_bc11__testmultiplegenomes.RAST.CDS.2170

rubber biosynthesis
1. Farnesyl diphosphate Isopentenyl diphosphate farnesyl cistransferase (rxn03843_c0), EC 2.5.1.-
   Isopentenyldiphosphate + Farnesyldiphosphate → PPi + H+ + trans,trans,cis-Geranylgeranyl diphosphate  (cytosol_0)
   Genes: Aeromonas_bestiarum_S11_bc11__testmultiplegenomes.RAST.CDS.3685

Tryptophan metabolism
1. L tryptophan indole lyase deaminating pyruvate forming (rxn00473_c0), EC 4.1.99.1
   H2O + L-Tryptophan → NH3 + Pyruvate + indol  (cytosol_0)
   Genes: Aeromonas_bestiarum_S11_bc11__testmultiplegenomes.RAST.CDS.2759
2. rxn02989 (rxn02989_c0)
   2-Amino-3-carboxymuconate semialdehyde → H2O + Quinolinate  (cytosol_0)
   Genes: unknown gene

glycerol degradation V
1. Phosphoenolpyruvate:glycerone phosphotransferase (rxn00745_c0), EC 2.7.1.121
   Phosphoenolpyruvate + Glycerone ⇌ Pyruvate + Glycerone-phosphate  (cytosol_0)
   Genes: Aeromonas_bestiarum_S11_bc11__testmultiplegenomes.RAST.CDS.1665 or Aeromonas_bestiarum_S11_bc11__testmultiplegenomes.RAST.CDS.703 or Aeromonas_bestiarum_S11_bc11__testmultiplegenomes.RAST.CDS.703 or Aeromonas_bestiarum_S11_bc11__testmultiplegenomes.RAST.CDS.702 or Aeromonas_bestiarum_S11_bc11__testmultiplegenomes.RAST.CDS.703 or Aeromonas_bestiarum_S11_bc11__testmultiplegenomes.RAST.CDS.701 or Aeromonas_bestiarum_S11_bc11__testmultiplegenomes.RAST.CDS.703

formaldehyde oxidation II (glutathione-dependent)
1. S-(hydroxymethyl)glutathione:NADP+ oxidoreductase (rxn04938_c0), EC 1.1.1.284
   NADP + S-(Hydroxymethyl)glutathione ⇌ NADPH + H+ + S-Formylglutathione  (cytosol_0)
   Genes: Aeromonas_bestiarum_S11_bc11__testmultiplegenomes.RAST.CDS.235

Geraniol degradation
1. 3 hydroxy 3 4 methylpent 3 en 1 ylglutaryl CoA acetate lyase 7 methyl 3 oxooct 6 enoyl CoA forming (rxn07879_c0), EC 4.1.3.26, 4.1.3.4
   3-Hydroxy-3-(4-methylpent-3-en-1-yl)glutaryl-CoA ⇌ Acetate + 7-Methyl-3-oxo-6-octenoyl-CoA  (cytosol_0)
   Genes: Aeromonas_bestiarum_S11_bc11__testmultiplegenomes.RAST.CDS.2342

adenosylcobalamin biosynthesis II (aerobic)
1. S-adenosyl-L-methionine:uroporphyrinogen-III C-methyltransferase (rxn05005_c0), EC 2.1.1.107
   S-Adenosyl-L-methionine + UroporphyrinogenIII ⇌ S-Adenosyl-homocysteine + H+ + Precorrin 1  (cytosol_0)
   Genes: Aeromonas_bestiarum_S11_bc11__testmultiplegenomes.RAST.CDS.2908 or Aeromonas_bestiarum_S11_bc11__testmultiplegenomes.RAST.CDS.3966 or Aeromonas_bestiarum_S11_bc11__testmultiplegenomes.RAST.CDS.572 or Aeromonas_bestiarum_S11_bc11__testmultiplegenomes.RAST.CDS.4101
2. S-adenosyl-L-methionine:precorrin-1 C-methyltransferase (rxn05006_c0), EC 2.1.1.107
   S-Adenosyl-L-methionine + Precorrin 1 ⇌ S-Adenosyl-homocysteine + Precorrin 2  (cytosol_0)
   Genes: Aeromonas_bestiarum_S11_bc11__testmultiplegenomes.RAST.CDS.4101 or Aeromonas_bestiarum_S11_bc11__testmultiplegenomes.RAST.CDS.572 or Aeromonas_bestiarum_S11_bc11__testmultiplegenomes.RAST.CDS.2908 or Aeromonas_bestiarum_S11_bc11__testmultiplegenomes.RAST.CDS.3966

D-Alanine metabolism
1. alanine racemase (rxn00283_c0), EC 5.1.1.1
   L-Alanine ⇌ D-Alanine  (cytosol_0)
   Genes: Aeromonas_bestiarum_S11_bc11__testmultiplegenomes.RAST.CDS.3858
2. D-AlanineD-Alanine ligase (ADP-forming) (rxn00851_c0), EC 6.3.2.4
   ATP + 2 D-Alanine → ADP + Phosphate + H+ + Ala-Ala  (cytosol_0)
   Genes: Aeromonas_bestiarum_S11_bc11__testmultiplegenomes.RAST.CDS.2579

Biosynthesis of unsaturated fatty acids
1. Stearoyl CoA hydrolase (rxn08444_c0), EC 3.1.2.2
   H2O + strcoa → CoA + H+ + ocdca  (cytosol_0)
   Genes: Aeromonas_bestiarum_S11_bc11__testmultiplegenomes.RAST.CDS.1814

ophiobolin F biosynthesis
1. geranylgeranyl diphosphate isopentenyl diphosphate transtransferase (rxn05287_c0), EC 2.5.1.81
   Isopentenyldiphosphate + Geranylgeranyl diphosphate → PPi + H+ + pendp  (cytosol_0)
   Genes: Aeromonas_bestiarum_S11_bc11__testmultiplegenomes.RAST.CDS.1297

Synthesis and degradation of ketone bodies
1. 3 Hydroxybutanoate NAD plus oxidoreductase (rxn00992_c0), EC 1.1.1.30
   NAD + (R)-3-Hydroxybutanoate ⇌ NADH + H+ + Acetoacetate  (cytosol_0)
   Genes: Aeromonas_bestiarum_S11_bc11__testmultiplegenomes.RAST.CDS.2163
2. S 3 hydroxy 3 methylglutaryl CoA acetoacetate lyase acetyl CoA forming (rxn00991_c0), EC 4.1.3.4
   HMG-CoA ⇌ Acetyl-CoA + Acetoacetate  (cytosol_0)
   Genes: Aeromonas_bestiarum_S11_bc11__testmultiplegenomes.RAST.CDS.2342

phenylmercury acetate degradation
1. Hg:NADP+ oxidoreductase (rxn02021_c0), EC 1.16.1.1
   NADP + Hg ⇌ NADPH + H+ + Hg2+  (cytosol_0)
   Genes: Aeromonas_bestiarum_S11_bc11__testmultiplegenomes.RAST.CDS.3286

Selenocompound metabolism
1. ATP:selenide, water phosphotransferase (rxn02569_c0), EC 2.7.9.3
   H2O + ATP + Selenide → Phosphate + AMP + 2 H+ + Selenophosphate  (cytosol_0)
   Genes: Aeromonas_bestiarum_S11_bc11__testmultiplegenomes.RAST.CDS.2564

long-chain fatty acid activation
1. acyl coenzyme A ligase (rxn09449_c0), EC 6.2.1.3
   ATP + CoA + ocdca → PPi + AMP + H+ + strcoa  (cytosol_0)
   Genes: Aeromonas_bestiarum_S11_bc11__testmultiplegenomes.RAST.CDS.2844 or Aeromonas_bestiarum_S11_bc11__testmultiplegenomes.RAST.CDS.2646 or Aeromonas_bestiarum_S11_bc11__testmultiplegenomes.RAST.CDS.1304 or Aeromonas_bestiarum_S11_bc11__testmultiplegenomes.RAST.CDS.1085 or Aeromonas_bestiarum_S11_bc11__testmultiplegenomes.RAST.CDS.1482
2. acyl coenzyme A ligase (rxn05736_c0), EC 6.2.1.3
   ATP + CoA + Myristic acid → PPi + AMP + H+ + Myristoyl-CoA  (cytosol_0)
   Genes: Aeromonas_bestiarum_S11_bc11__testmultiplegenomes.RAST.CDS.1085 or Aeromonas_bestiarum_S11_bc11__testmultiplegenomes.RAST.CDS.1304 or Aeromonas_bestiarum_S11_bc11__testmultiplegenomes.RAST.CDS.2646 or Aeromonas_bestiarum_S11_bc11__testmultiplegenomes.RAST.CDS.2844 or Aeromonas_bestiarum_S11_bc11__testmultiplegenomes.RAST.CDS.1482

L-valine degradation I
1. isobutyryl CoA dehydrogenase (rxn01924_c0), EC 1.3.8.-
   FADH2 + Methacrylyl-CoA → FAD + H+ + Isobutyryl-CoA  (cytosol_0)
   Genes: Aeromonas_bestiarum_S11_bc11__testmultiplegenomes.RAST.CDS.2350

Aminobenzoate degradation
1. 4-Nitrophenyl phosphate phosphohydrolase (rxn02166_c0), EC 3.1.3.1, 3.1.3.2, 3.1.3.41
   H2O + 4-Nitrophenyl phosphate → Phosphate + PNP  (cytosol_0)
   Genes: Aeromonas_bestiarum_S11_bc11__testmultiplegenomes.RAST.CDS.1936 or Aeromonas_bestiarum_S11_bc11__testmultiplegenomes.RAST.CDS.1935

superpathway of histidine, purine, and pyrimidine biosynthesis
1. S dihydroorotate quinone oxidoreductase (rxn08335_c0), EC 1.3.3.1, 1.3.5.2
   S-Dihydroorotate + Ubiquinone-8 → Orotate + Ubiquinol-8  (cytosol_0)
   Genes: Aeromonas_bestiarum_S11_bc11__testmultiplegenomes.RAST.CDS.2491

9-decynoate biosynthesis
1. acyl-[acyl-carrier-protein] synthetase  (n-C10:0) (rxn08021_c0), EC 6.2.1.20
   ATP + Decanoate + ACP → PPi + AMP + H+ + Decanoyl-ACP  (cytosol_0)
   Genes: Aeromonas_bestiarum_S11_bc11__testmultiplegenomes.RAST.CDS.3947 or Aeromonas_bestiarum_S11_bc11__testmultiplegenomes.RAST.CDS.3948 or Aeromonas_bestiarum_S11_bc11__testmultiplegenomes.RAST.CDS.2536

superpathway of purine nucleotides de novo biosynthesis II
1. glycinamide ribonucleotide transformylase (rxn04783_c0), EC 2.1.2.-
   ATP + Formate + GAR → ADP + Phosphate + H+ + N-Formyl-GAR  (cytosol_0)
   Genes: Aeromonas_bestiarum_S11_bc11__testmultiplegenomes.RAST.CDS.2622

Benzoate degradation
1. 4-Carboxymethylbut-3-en-4-olide enol-lactonohydrolase (rxn02144_c0), EC 3.1.1.24
   H2O + 3-oxoadipate-enol-lactone → H+ + 3-Oxoadipate  (cytosol_0)
   Genes: Aeromonas_bestiarum_S11_bc11__testmultiplegenomes.RAST.CDS.3230 or Aeromonas_bestiarum_S11_bc11__testmultiplegenomes.RAST.CDS.3144

aminopropanol phosphate biosynthesis II
1. L-2-amino-3-oxobutanoate decarboxylation (spontaneous) (rxn02666_c0)
   H+ + L-2-Amino-acetoacetate → CO2 + Aminoacetone  (cytosol_0)
   Genes: Aeromonas_bestiarum_S11_bc11__testmultiplegenomes.RAST.CDS.4413

superpathway of fucose and rhamnose degradation
1. RXN0-5306 (rxn26307_c0), EC 5.1.3.-, 5.1.3.32
   alpha-L-Rhamnose ⇌ beta-L-Rhamnose  (cytosol_0)
   Genes: Aeromonas_bestiarum_S11_bc11__testmultiplegenomes.RAST.CDS.3805

thiamine diphosphate biosynthesis I (E. coli)
1. thiamin phosphate synthase (rxn23043_c0), EC 2.5.1.3
   2 H+ + 4-Amino-2-methyl-5-diphosphomethylpyrimidine + (2R,5Z)-4-methyl-5-[2-(phosphonatooxy)ethylidene]-2,5-dihydro-1,3-thiazole-2-carboxylate → CO2 + PPi + Thiamine phosphate  (cytosol_0)
   Genes: Aeromonas_bestiarum_S11_bc11__testmultiplegenomes.RAST.CDS.4477

thiazole biosynthesis II (aerobic bacteria)
1. ATP:[ThiS] adenylyltransferase (rxn25839_c0), EC 2.7.7.73, 2.7.7.M15
   PPi + Adenylated-ThiS-Proteins → ATP + C-terminal Gly-Gly residue  (cytosol_0)
   Genes: Aeromonas_bestiarum_S11_bc11__testmultiplegenomes.RAST.CDS.4476
2. thiazole synthase (rxn27289_c0), EC 2.8.1.10
   2 H2O + H+ + (2R,5Z)-4-methyl-5-[2-(phosphonatooxy)ethylidene]-2,5-dihydro-1,3-thiazole-2-carboxylate + C-terminal Gly-Gly residue → 1-deoxy-D-xylulose5-phosphate + Iminoglycine + C-terminal Gly-NH-CH(2)-C(O)SH residue  (cytosol_0)
   Genes: Aeromonas_bestiarum_S11_bc11__testmultiplegenomes.RAST.CDS.4474

bis(guanylyl molybdenum cofactor) biosynthesis
1. rxn41683_c0
   H+ + Molybdopterin + Mo-molybdopterin ⇌ H2O + bis(molybdenum cofactor)  (cytosol_0)
   Genes: Aeromonas_bestiarum_S11_bc11__testmultiplegenomes.RAST.CDS.1620
2. rxn44539_c0, EC 2.7.7.77
   2 GTP + bis(molybdenum cofactor) ⇌ 2 PPi + bis(guanylyl molybdopterin) cofactor  (cytosol_0)
   Genes: Aeromonas_bestiarum_S11_bc11__testmultiplegenomes.RAST.CDS.1620

L-lysine degradation VII
1. RXN-8243 (rxn24718_c0)
   H2O2 + 2-Oxo-6-aminocaproate → H2O + CO2 + 5-Aminopentanoate  (cytosol_0)
   Genes: unknown gene

cytidylyl molybdenum cofactor biosynthesis
1. molybdenum cofactor cytidylyltransferase (rxn26361_c0), EC 2.7.7.76
   CTP + Mo-molybdopterin ⇌ PPi + MCD  (cytosol_0)
   Genes: Aeromonas_bestiarum_S11_bc11__testmultiplegenomes.RAST.CDS.2681

prenylated FMNH2 biosynthesis
1. rxn46694_c0, EC 2.5.1.129
   FMNH2 + DMAP ⇌ Phosphate + 3,3,4,5-tetramethyl-7-[(2S,3S,4R)-2,3,4-trihydroxy-5-(phosphonatooxy)pentyl]-2,3-dihydro-1H,7H-naphtho[1,8-fg]pteridine-9,11(8H,10H)-dione  (cytosol_0)
   Genes: Aeromonas_bestiarum_S11_bc11__testmultiplegenomes.RAST.CDS.4081

biotin biosynthesis II
1. L-lysine:8-amino-7-oxononanoate aminotransferase (rxn40439_c0), EC 2.6.1.105
   L-Lysine + 8-Amino-7-oxononanoate ⇌ 7-8-Diaminononanoate + Allysine  (cytosol_0)
   Genes: Aeromonas_bestiarum_S11_bc11__testmultiplegenomes.RAST.CDS.3348

thiazole biosynthesis I (facultative anaerobic bacteria)
1. rxn42709_c0, EC 4.1.99.19
   NADPH + S-Adenosyl-L-methionine + L-Tyrosine ⇌ NADP + L-Methionine + p-Cresol + 5'-Deoxyadenosine + Iminoglycine  (cytosol_0)
   Genes: Aeromonas_bestiarum_S11_bc11__testmultiplegenomes.RAST.CDS.4473

guanylyl molybdenum cofactor biosynthesis
1. MobA (rxn26021_c0), EC 2.7.7.77
   GTP + Mo-molybdopterin ⇌ PPi + MGD  (cytosol_0)
   Genes: Aeromonas_bestiarum_S11_bc11__testmultiplegenomes.RAST.CDS.1620

pyruvate fermentation to acetate and lactate I
1. pyruvate:NAD+ 2-oxidoreductase (CoA-acetylating) (rxn00154_c0), EC 1.2.1.-, 1.2.1.M10, 1.2.4.1
   NAD + CoA + Pyruvate → NADH + CO2 + Acetyl-CoA  (cytosol_0)
   Genes: Aeromonas_bestiarum_S11_bc11__testmultiplegenomes.RAST.CDS.870 or Aeromonas_bestiarum_S11_bc11__testmultiplegenomes.RAST.CDS.868 or Aeromonas_bestiarum_S11_bc11__testmultiplegenomes.RAST.CDS.870 or Aeromonas_bestiarum_S11_bc11__testmultiplegenomes.RAST.CDS.869

bis(tungstenpterin) cofactor biosynthesis
1. tungstate transport via ABC system (periplasm) (rxn09333_c0), EC 7.3.2.g
   H2O [cytosol_0] + ATP [cytosol_0] + tungstate [extracellular_0] → ADP [cytosol_0] + Phosphate [cytosol_0] + H+ [cytosol_0] + tungstate [cytosol_0]
   Genes: Aeromonas_bestiarum_S11_bc11__testmultiplegenomes.RAST.CDS.1621 or Aeromonas_bestiarum_S11_bc11__testmultiplegenomes.RAST.CDS.1622 or Aeromonas_bestiarum_S11_bc11__testmultiplegenomes.RAST.CDS.1624

methylerythritol phosphate pathway I
1. rxn43581_c0, EC 1.17.7.3
   H2O + 1-Hydroxy-2-methyl-2-butenyl 4-diphosphate + Oxidized-flavodoxins ⇌ 2 H+ + 2-C-methyl-D-erythritol2-4-cyclodiphosphate + Reduced-flavodoxins  (cytosol_0)
   Genes: Aeromonas_bestiarum_S11_bc11__testmultiplegenomes.RAST.CDS.2125

UDP-N-acetyl-beta-L-fucosamine biosynthesis
1. UDP-2-acetamido-2,6-dideoxy-beta-L-talose 2-epimerase (rxn40418_c0), EC 5.1.3.28
   UDP-2-acetamido-2,6-dideoxy-beta-L-talose ⇌ UDP-2-acetamido-2,6-dideoxy-L-galactose(2-)  (cytosol_0)
   Genes: Aeromonas_bestiarum_S11_bc11__testmultiplegenomes.RAST.CDS.1840

lipoate biosynthesis and incorporation III (Bacillus)
1. octanoyl:GcvH transferase (rxn23336_c0), EC 2.3.1.181
   Octanoyl-ACP + Gcv-H ⇌ H+ + ACP + N(6)-octanoyl-L-lysine residue  (cytosol_0)
   Genes: Aeromonas_bestiarum_S11_bc11__testmultiplegenomes.RAST.CDS.1442

glycogen degradation I
1. maltodextrin phosphorylase (rxn26127_c0), EC 2.4.1.1
   Phosphate + Maltotetraose → Glucose-1-phosphate + Amylotriose  (cytosol_0)
   Genes: Aeromonas_bestiarum_S11_bc11__testmultiplegenomes.RAST.CDS.2723

iron reduction and absorption
1. Fe2 plus NAD plus oxidoreductase (rxn00068_c0), EC 1.16.1.7
   2 Fe2+ + NAD + H+ → 2 fe3 + NADH  (cytosol_0)
   Genes: unknown gene